Hexose metabolism in Priestia koreensis

Class: Carbohydrate metabolism. Proteins placed by automatic annotation (unreviewed entries).

Member: aldose 1-epimerase (EC 5.1.3.3). Genes: AMD01_19435 (A0A0M0KQM8)
  alpha-D-glucose = beta-D-glucose [RHEA:10264]
